One subsystem of EMBL GEMs Flammeovirga pacifica WPAGA1, a genome-scale metabolic model of Flammeovirga pacifica WPAGA1: 3 reactions and 2 genes.
The model file names no subsystems; reactions are grouped by the subsystem or pathway that their identifiers have in BiGG, VMH, KEGG or MetaCyc, so a group may be only a fragment of its pathway.

1. L-2,3,4,5-tetrahydrodipicolinate N2-acetyltransferase, EC 2.3.1.89
   Acetyl-CoA + H2O + 2,3,4,5-Tetrahydrodipicolinate -> CoA + N-Acetyl-L-2-amino-6-oxopimelate  (cytosol)
   Genes: WP_044220899.1

2. E N-acetyl-L,L-diaminopimelate aminotransferase, EC 2.6.1.-
   L-Glutamate + N-Acetyl-L-2-amino-6-oxopimelate <-> 2-Oxoglutarate + N6-Acetyl-LL-2,6-diaminoheptanedioate  (cytosol)
   Genes: WP_044224979.1

3. N-acetyl-L,L-diaminopimelate deacetylase, EC 3.5.1.47
   H2O + N6-Acetyl-LL-2,6-diaminoheptanedioate <-> LL-2,6-Diaminoheptanedioate + Acetate  (cytosol)

Genes: WP_044224979.1, WP_044220899.1

Subsystem: Lysine biosynthesis